Organism: Zea mays
Source: MapMan bin assignment (MapMan store resource 537)

Glutamine synthetase activities (4):
LOC542214, LOC542215, LOC542400, LOC542401

Glutamate synthase activities (3):
- LOC103636185 (glutamate synthase 1 [NADH], chloroplastic)
- LOC103651348 (glutamate synthase 1 [NADH], chloroplastic)
- LOC542710 (ferredoxin-dependent glutamate synthase 1)

MapMan bin: Nutrient uptake > nitrogen assimilation > ammonium assimilation
Identifier: 25.1.4
Parent bin: Nutrient uptake > nitrogen assimilation
Child terms with annotated genes: Nutrient uptake > nitrogen assimilation > ammonium assimilation > glutamine synthetase activities (4); Nutrient uptake > nitrogen assimilation > ammonium assimilation > glutamate synthase activities (3)
